Pyridoxine 5'-phosphate biosynthesis in Mycobacterium asiaticum

Class: Cofactor biosynthesis. Proteins placed by automatic annotation (unreviewed entries).

Sub-pathway: pyridoxine 5'-phosphate from D-erythrose 4-phosphate
Step 3 of 5: phosphoserine transaminase (EC 2.6.1.52). Genes: serC (A5636_02105, A0A1A3N9K1)
  O-phospho-L-serine + 2-oxoglutarate = 3-phosphooxypyruvate + L-glutamate [RHEA:14329]
  4-(phosphooxy)-L-threonine + 2-oxoglutarate = (R)-3-hydroxy-2-oxo-4-phosphooxybutanoate + L-glutamate [RHEA:16573]
